Organism: Stecheria intestinalis. Proteins placed by automatic annotation (unreviewed entries).

Sub-pathway: isopentenyl diphosphate from 1-deoxy-D-xylulose 5-phosphate
Step 1 of 6: 1-deoxy-D-xylulose-5-phosphate reductoisomerase (EC 1.1.1.267). Genes: dxr (FYJ51_07510, A0A7X2NSI5)
  2-C-methyl-D-erythritol 4-phosphate + NADP(+) = 1-deoxy-D-xylulose 5-phosphate + NADPH + H(+) [RHEA:13717]
Step 2 of 6: 2-C-methyl-D-erythritol 4-phosphate cytidylyltransferase (EC 2.7.7.60). Genes: ispD (FYJ51_05435, A0A7X2NSJ0)
  2-C-methyl-D-erythritol 4-phosphate + CTP + H(+) = 4-CDP-2-C-methyl-D-erythritol + diphosphate [RHEA:13429]
Step 3 of 6: 4-(cytidine 5'-diphospho)-2-C-methyl-D-erythritol kinase (EC 2.7.1.148). Genes: ispE (FYJ51_06945, A0A7X2TFZ6)
  4-CDP-2-C-methyl-D-erythritol + ATP = 4-CDP-2-C-methyl-D-erythritol 2-phosphate + ADP + H(+) [RHEA:18437]
Step 4 of 6: 2-C-methyl-D-erythritol 2,4-cyclodiphosphate synthase (EC 4.6.1.12). Genes: ispF (FYJ51_11155, A0A7X2TH54)
  4-CDP-2-C-methyl-D-erythritol 2-phosphate = 2-C-methyl-D-erythritol 2,4-cyclic diphosphate + CMP [RHEA:23864]
Step 5 of 6: (E)-4-hydroxy-3-methylbut-2-enyl-diphosphate synthase (flavodoxin) (EC 1.17.7.3). Genes: ispG (FYJ51_00625, A0A7X2NPX8)
  (2E)-4-hydroxy-3-methylbut-2-enyl diphosphate + oxidized [flavodoxin] + H2O + 2 H(+) = 2-C-methyl-D-erythritol 2,4-cyclic diphosphate + reduced [flavodoxin] [RHEA:43604]
Step 6 of 6: 4-hydroxy-3-methylbut-2-enyl diphosphate reductase (EC 1.17.7.4). Genes: ispH (FYJ51_00605, A0A7X2NQ20)
  dimethylallyl diphosphate + 2 oxidized [2Fe-2S]-[ferredoxin] + H2O = (2E)-4-hydroxy-3-methylbut-2-enyl diphosphate + 2 reduced [2Fe-2S]-[ferredoxin] + 2 H(+) [RHEA:24825]
  isopentenyl diphosphate + 2 oxidized [2Fe-2S]-[ferredoxin] + H2O = (2E)-4-hydroxy-3-methylbut-2-enyl diphosphate + 2 reduced [2Fe-2S]-[ferredoxin] + 2 H(+) [RHEA:24488]

Pathway: isopentenyl diphosphate biosynthesis via DXP pathway (isoprenoid biosynthesis) in Stecheria intestinalis.
